(R)-pantothenate biosynthesis in Nocardia neocaledoniensis

Class: Cofactor biosynthesis. Proteins placed by automatic annotation (unreviewed entries).

Sub-pathway: (R)-pantoate from 3-methyl-2-oxobutanoate
Step 1 of 2: 3-methyl-2-oxobutanoate hydroxymethyltransferase (EC 2.1.2.11). Genes: panB (DFR69_111184, A0A317N8B8)
  (6R)-5,10-methylene-5,6,7,8-tetrahydrofolate + 3-methyl-2-oxobutanoate + H2O = 2-dehydropantoate + (6S)-5,6,7,8-tetrahydrofolate [RHEA:11824]
Step 2 of 2: 2-dehydropantoate 2-reductase (EC 1.1.1.169). Genes: DFR69_117100 (A0A317N474)
  (R)-pantoate + NADP(+) = 2-dehydropantoate + NADPH + H(+) [RHEA:16233]

Sub-pathway: beta-alanine from L-aspartate
Step 1 of 1: aspartate 1-decarboxylase (EC 4.1.1.11). Genes: panD (DFR69_11868, A0A317N1X5)
  L-aspartate + H(+) = beta-alanine + CO2 [RHEA:19497]

Sub-pathway: (R)-pantothenate from (R)-pantoate and beta-alanine
Step 1 of 1: pantoate--beta-alanine ligase (AMP-forming) (EC 6.3.2.1). Genes: panC (DFR69_11869, A0A317N210)
  (R)-pantoate + beta-alanine + ATP = (R)-pantothenate + AMP + diphosphate + H(+) [RHEA:10912]
